Organism: Pyrus ussuriensis x Pyrus communis. Proteins placed by automatic annotation (unreviewed entries).

Sub-pathway: IMP from 5-formamido-1-(5-phospho-D-ribosyl)imidazole-4-carboxamide
Step 1 of 1: IMP cyclohydrolase (EC 3.5.4.10); phosphoribosylaminoimidazolecarboxamide formyltransferase (EC 2.1.2.3). Genes: D8674_011051 (A0A5N5FXS6), D8674_041321 (A0A5N5HUC3), D8674_009307 (A0A5N5HW60)
  IMP + H2O = 5-formamido-1-(5-phospho-D-ribosyl)imidazole-4-carboxamide [RHEA:18445]
  (6R)-10-formyltetrahydrofolate + 5-amino-1-(5-phospho-beta-D-ribosyl)imidazole-4-carboxamide = 5-formamido-1-(5-phospho-D-ribosyl)imidazole-4-carboxamide + (6S)-5,6,7,8-tetrahydrofolate [RHEA:22192]

Sub-pathway: N(1)-(5-phospho-D-ribosyl)glycinamide from 5-phospho-alpha-D-ribose 1-diphosphate
Step 1 of 2: amidophosphoribosyltransferase (EC 2.4.2.14). Genes: D8674_004258 (A0A5N5FK02), D8674_026034 (A0A5N5ICS4)
  5-phospho-beta-D-ribosylamine + L-glutamate + diphosphate = 5-phospho-alpha-D-ribose 1-diphosphate + L-glutamine + H2O [RHEA:14905]
Step 2 of 2: phosphoribosylamine--glycine ligase (EC 6.3.4.13). Genes: D8674_039283 (A0A5N5H0P2)
  5-phospho-beta-D-ribosylamine + glycine + ATP = N(1)-(5-phospho-beta-D-ribosyl)glycinamide + ADP + phosphate + H(+) [RHEA:17453]

Sub-pathway: N(2)-formyl-N(1)-(5-phospho-D-ribosyl)glycinamide from N(1)-(5-phospho-D-ribosyl)glycinamide (10-formyl THF route)
Step 1 of 1: phosphoribosylglycinamide formyltransferase 1 (EC 2.1.2.2). Genes: D8674_001930 (A0A5N5FCV1), D8674_001865 (A0A5N5FHZ0), D8674_021742 (A0A5N5GWJ4)
  N(1)-(5-phospho-beta-D-ribosyl)glycinamide + (6R)-10-formyltetrahydrofolate = N(2)-formyl-N(1)-(5-phospho-beta-D-ribosyl)glycinamide + (6S)-5,6,7,8-tetrahydrofolate + H(+) [RHEA:15053]

Sub-pathway: 5-amino-1-(5-phospho-D-ribosyl)imidazole from N(2)-formyl-N(1)-(5-phospho-D-ribosyl)glycinamide
Step 1 of 2: phosphoribosylformylglycinamidine synthase (EC 6.3.5.3). Genes: D8674_025421 (A0A5N5H5L3), D8674_025471 (A0A5N5H5R2), D8674_025472 (A0A5N5HCX4)
  N(2)-formyl-N(1)-(5-phospho-beta-D-ribosyl)glycinamide + L-glutamine + ATP + H2O = 2-formamido-N(1)-(5-O-phospho-beta-D-ribosyl)acetamidine + L-glutamate + ADP + phosphate + H(+) [RHEA:17129]
Step 2 of 2: phosphoribosylformylglycinamidine cyclo-ligase (EC 6.3.3.1). Genes: D8674_033615 (A0A5N5HTG0)
  2-formamido-N(1)-(5-O-phospho-beta-D-ribosyl)acetamidine + ATP = 5-amino-1-(5-phospho-beta-D-ribosyl)imidazole + ADP + phosphate + H(+) [RHEA:23032]

Sub-pathway: 5-amino-1-(5-phospho-D-ribosyl)imidazole-4-carboxylate from 5-amino-1-(5-phospho-D-ribosyl)imidazole (carboxylase route)
Step 1 of 1: phosphoribosylaminoimidazole carboxylase (EC 4.1.1.21). Genes: D8674_023584 (A0A5N5H5N4), D8674_007404 (A0A5N5HPT7)
  5-amino-1-(5-phospho-D-ribosyl)imidazole-4-carboxylate + H(+) = 5-amino-1-(5-phospho-beta-D-ribosyl)imidazole + CO2 [RHEA:10792]

Sub-pathway: 5-amino-1-(5-phospho-D-ribosyl)imidazole-4-carboxamide from 5-amino-1-(5-phospho-D-ribosyl)imidazole-4-carboxylate
Step 1 of 2: phosphoribosylaminoimidazolesuccinocarboxamide synthase (EC 6.3.2.6). Genes: D8674_033642 (A0A5N5HPV0), D8674_033705 (A0A5N5HTP6)
  5-amino-1-(5-phospho-D-ribosyl)imidazole-4-carboxylate + L-aspartate + ATP = (2S)-2-[5-amino-1-(5-phospho-beta-D-ribosyl)imidazole-4-carboxamido]succinate + ADP + phosphate + 2 H(+) [RHEA:22628]

Not placed at a step:
Other members. Genes: D8674_019591 (A0A5N5G814), D8674_025081 (A0A5N5H4N8), D8674_033612 (A0A5N5HPS8), D8674_027574 (A0A5N5IHH4)

Pathway: IMP biosynthesis via de novo pathway (purine metabolism) in Pyrus ussuriensis x Pyrus communis.
